Cell cycle organisation > mitosis and meiosis > meiotic recombination > meiotic crossover > class I interference-sensitive crossover pathway > SHOC1-PTD heterodimer
Helianthus annuus, MapMan bin assignment (PLAZA 5.0)

Identifier: 13.3.5.5.1.4
Parent bin: Cell cycle organisation > mitosis and meiosis > meiotic recombination > meiotic crossover > class I interference-sensitive crossover pathway
Child terms with annotated genes: Cell cycle organisation > mitosis and meiosis > meiotic recombination > meiotic crossover > class I interference-sensitive crossover pathway > SHOC1-PTD heterodimer > component PTD (1); Cell cycle organisation > mitosis and meiosis > meiotic recombination > meiotic crossover > class I interference-sensitive crossover pathway > SHOC1-PTD heterodimer > endonuclease component SHOC1/ZIP2 (1)

Cell cycle organisation > mitosis and meiosis > meiotic recombination > meiotic crossover > class I interference-sensitive crossover pathway > SHOC1-PTD heterodimer > component PTD (1):
- HanXRQChr08g0227531

Cell cycle organisation > mitosis and meiosis > meiotic recombination > meiotic crossover > class I interference-sensitive crossover pathway > SHOC1-PTD heterodimer > endonuclease component SHOC1/ZIP2 (1):
- HanXRQChr15g0495541
